# Photosynthesis > photophosphorylation > ATP synthase complex > membrane CF0 subcomplex

Organism: Amborella trichopoda
Source: MapMan bin assignment (PLAZA 5.0)

Photosynthesis > photophosphorylation > ATP synthase complex > membrane CF0 subcomplex > subunit a (1):
- ATR0187G001

Photosynthesis > photophosphorylation > ATP synthase complex > membrane CF0 subcomplex > subunit b_ (1):
ATR0800G074

Identifier: 1.1.9.1
Parent bin: Photosynthesis > photophosphorylation > ATP synthase complex
Child terms with annotated genes: Photosynthesis > photophosphorylation > ATP synthase complex > membrane CF0 subcomplex > subunit a (1); Photosynthesis > photophosphorylation > ATP synthase complex > membrane CF0 subcomplex > subunit b_ (1)
